A KEGG organism pathway
Organism: Desmodus rotundus (common vampire bat) (Eukaryotes > Animals > Mammals > Chiroptera)
Projected from a reference pathway through KEGG orthologs, so not all of it need apply to this organism.

[Genes]
UBE2R2 (112304456): ubiquitin-conjugating enzyme E2 R2 [K02207; EC 2.3.2.23]
CDC34 (112312650): ubiquitin-conjugating enzyme E2 R1 [K02207; EC 2.3.2.23]
UBA52 (112305093): ubiquitin-60S ribosomal protein L40 [K02927]
112319867: ubiquitin-60S ribosomal protein L40-like [K02927]
RPS27A (112297914): ubiquitin-40S ribosomal protein S27a [K02977]
112300751: ubiquitin-like [K02977]
112309853: ubiquitin-like [K02977]
112314911: ubiquitin-40S ribosomal protein S27a [K02977]
112319227: ubiquitin-like [K02977]
112320063: ubiquitin-40S ribosomal protein S27a-like [K02977]
SKP1 (112318134): S-phase kinase-associated protein 1 [K03094]
TRAF6 (112303407): TNF receptor-associated factor 6 isoform X1 [K03175; EC 2.3.2.27]
UBA1 (112322378): ubiquitin-like modifier-activating enzyme 1 [K03178; EC 6.2.1.45]
CUL1 (112308266): cullin 1 [K03347]
ANAPC1 (112319397): anaphase-promoting complex subunit 1 [K03348]
ANAPC2 (112306595): anaphase-promoting complex subunit 2 [K03349]
CDC27 (112316220): cell division cycle protein 27 homolog isoform X1 [K03350]
ANAPC4 (112316754): anaphase-promoting complex subunit 4 [K03351]
ANAPC5 (112310707): anaphase-promoting complex subunit 5 [K03352]
CDC16 (112321467): cell division cycle protein 16 homolog isoform X1 [K03353]
ANAPC7 (112310625): anaphase-promoting complex subunit 7 [K03354]
CDC23 (112318096): anaphase-promoting complex subunit 8 [K03355]
ANAPC10 (112312646): anaphase-promoting complex subunit 10 [K03357]
ANAPC11 (112298719): anaphase-promoting complex subunit 11 [K03358]
CDC26 (112306358): anaphase-promoting complex subunit 12 [K03359]
BTRC (112300376): F-box and WD-40 domain protein 1/11 [K03362]
FBXW11 (112319740): F-box and WD-40 domain protein 1/11 [K03362]
CDC20 (112314591): cell division cycle 20, cofactor of APC complex [K03363]
FZR1 (112312351): cell division cycle 20-like protein 1, cofactor of APC complex [K03364]
RBX1 (112321770): E3 ubiquitin-protein ligase RBX1 [K03868; EC 2.3.2.32]
CUL3 (112308027): cullin-3 [K03869]
CUL2 (112317666): cullin 2 [K03870]
VHL (112301235): von Hippel-Lindau disease tumor supressor [K03871]
ELOC (112320827): elongin-C [K03872]
ELOB (112298324): elongin-B [K03873]
SKP2 (112321074): S-phase kinase-associated protein 2 isoform X1 [K03875]
MAP3K1 (112315269): mitogen-activated protein kinase kinase kinase 1 [K04416; EC 2.7.11.25]
SIAH1 (112296689): E3 ubiquitin-protein ligase SIAH1 [K04506; EC 2.3.2.27]
112301015: ubiquitin-conjugating enzyme E2 L3-like isoform X1 [K04552; EC 2.3.2.23]
UBE2L3 (112301710): ubiquitin-conjugating enzyme E2 L3 [K04552; EC 2.3.2.23]
UBE2L6 (112320306): ubiquitin/ISG15-conjugating enzyme E2 L6 [K04553; EC 2.3.2.23]
UBE2J2 (112299020): ubiquitin-conjugating enzyme E2 J2 [K04554; EC 2.3.2.23]
UBE2G2 (112306363): ubiquitin-conjugating enzyme E2 G2 [K04555; EC 2.3.2.23]
PRKN (112297296): E3 ubiquitin-protein ligase parkin-like [K04556; EC 2.3.2.31]
UBE2K (112316904): ubiquitin-conjugating enzyme E2 K [K04649; EC 2.3.2.23]
SMURF2 (112316205): E3 ubiquitin-protein ligase SMURF2 [K04678; EC 2.3.2.26]
SMURF1 (112320355): E3 ubiquitin-protein ligase SMURF1 [K04678; EC 2.3.2.26]
SOCS1 (112314971): suppressor of cytokine signaling 1 [K04694]
SOCS3 (112298802): suppressor of cytokine signaling 3 [K04696]
PIAS1 (112311778): E3 SUMO-protein ligase PIAS1 [K04706; EC 2.3.2.-]
CBL (112314205): E3 ubiquitin-protein ligase CBL [K04707; EC 2.3.2.27]
XIAP (112310530): E3 ubiquitin-protein ligase XIAP [K04725; EC 2.3.2.27]
WWP2 (112300782): NEDD4-like E3 ubiquitin-protein ligase WWP2 isoform X1 [K05630; EC 2.3.2.26]
ITCH (112304130): LOW QUALITY PROTEIN: E3 ubiquitin-protein ligase Itchy homolog [K05632; EC 2.3.2.26]
WWP1 (112320867): NEDD4-like E3 ubiquitin-protein ligase WWP1 isoform X1 [K05633; EC 2.3.2.26]
MDM2 (112319061): E3 ubiquitin-protein ligase Mdm2 isoform X1 [K06643; EC 2.3.2.27]
112300097: LOW QUALITY PROTEIN: ubiquitin-conjugating enzyme E2 C-like [K06688; EC 2.3.2.23]
UBE2C (112304089): ubiquitin-conjugating enzyme E2 C isoform X1 [K06688; EC 2.3.2.23]
112318053: ubiquitin-conjugating enzyme E2 C-like [K06688; EC 2.3.2.23]
112303903: ubiquitin-conjugating enzyme E2-17 kDa-like isoform X1 [K06689; EC 2.3.2.23]
UBE2D1 (112305595): ubiquitin-conjugating enzyme E2 D1 [K06689; EC 2.3.2.23]
UBE2D4 (112306991): ubiquitin-conjugating enzyme E2 D4 [K06689; EC 2.3.2.23]
112309039: ubiquitin-conjugating enzyme E2 D2-like [K06689; EC 2.3.2.23]
112310041: ubiquitin-conjugating enzyme E2-17 kDa-like [K06689; EC 2.3.2.23]
112315104: ubiquitin-conjugating enzyme E2-17 kDa-like [K06689; EC 2.3.2.23]
112315105: ubiquitin-conjugating enzyme E2-17 kDa-like [K06689; EC 2.3.2.23]
112315114: ubiquitin-conjugating enzyme E2-17 kDa-like [K06689; EC 2.3.2.23]
112315115: ubiquitin-conjugating enzyme E2 D2-like [K06689; EC 2.3.2.23]
112315121: ubiquitin-conjugating enzyme E2 D2-like [K06689; EC 2.3.2.23]
112315122: ubiquitin-conjugating enzyme E2-17 kDa-like [K06689; EC 2.3.2.23]
112315123: ubiquitin-conjugating enzyme E2 D2-like [K06689; EC 2.3.2.23]
UBE2D3 (112317649): ubiquitin-conjugating enzyme E2 D3 [K06689; EC 2.3.2.23]
UBE2D2 (112317973): ubiquitin-conjugating enzyme E2 D2 [K06689; EC 2.3.2.23]
112323091: ubiquitin-conjugating enzyme E2 D3-like [K06689; EC 2.3.2.23]
RHOBTB2 (112305189): Rho-related BTB domain-containing protein 1/2 [K07868]
RHOBTB1 (112305596): Rho-related BTB domain-containing protein 1/2 [K07868]
MID1 (112313345): E3 ubiquitin-protein ligase Midline-1 isoform X1 [K08285; EC 2.3.2.27]
STUB1 (112298265): E3 ubiquitin-protein ligase CHIP isoform X1 [K09561; EC 2.3.2.27]
PML (112301759): protein PML isoform X1 [K10054; EC 2.3.2.-]
FBXO2 (112299450): F-box protein 2 [K10099]
DDB2 (112303349): DNA damage-binding protein 2 isoform X1 [K10140]
COP1 (112298277): E3 ubiquitin-protein ligase RFWD2 isoform X1 [K10143; EC 2.3.2.27]
RCHY1 (112321873): RING finger and CHY zinc finger domain-containing protein 1 [K10144; EC 2.3.2.27]
FBXW7 (112312474): F-box and WD-40 domain protein 7 [K10260]
FBXW8 (112310682): F-box and WD-40 domain protein 8 [K10264]
FBXO4 (112321151): F-box protein 4 [K10291]
KLHL9 (112302873): kelch-like protein 9/13 [K10447]
KLHL13 (112303525): kelch-like protein 9/13 [K10447]
KEAP1 (112301530): kelch-like protein 19 [K10456]
ERCC8 (112321136): DNA excision repair protein ERCC-8 isoform X1 [K10570]
DET1 (112306066): de-etiolated-1 [K10571]
UBE2A (112310775): ubiquitin-conjugating enzyme E2 A [K10573; EC 2.3.2.23]
UBE2B (112317970): ubiquitin-conjugating enzyme E2 B isoform X1 [K10574; EC 2.3.2.23]
UBE2G1 (112308599): ubiquitin-conjugating enzyme E2 G1 [K10575; EC 2.3.2.23]
UBE2H (112299741): ubiquitin-conjugating enzyme E2 H [K10576; EC 2.3.2.23]
UBE2I (112298275): SUMO-conjugating enzyme UBC9 [K10577]
UBE2J1 (112296947): ubiquitin-conjugating enzyme E2 J1 [K10578; EC 2.3.2.23]
UBE2M (112313630): NEDD8-conjugating enzyme Ubc12 [K10579; EC 2.3.2.34]
UBE2N (112313822): ubiquitin-conjugating enzyme E2 N [K10580; EC 2.3.2.23]
UBE2O (112298914): (E3-independent) E2 ubiquitin-conjugating enzyme [K10581; EC 2.3.2.24]
UBE2Q2 (112305866): ubiquitin-conjugating enzyme E2 Q2 isoform X1 [K10582; EC 2.3.2.23]
UBE2Q1 (112316684): ubiquitin-conjugating enzyme E2 Q1 [K10582; EC 2.3.2.23]
UBE2QL1 (112321065): ubiquitin-conjugating enzyme E2Q-like protein 1 [K10582; EC 2.3.2.23]
UBE2S (112313747): ubiquitin-conjugating enzyme E2 S [K10583; EC 2.3.2.23]
UBE2U (112309094): LOW QUALITY PROTEIN: ubiquitin-conjugating enzyme E2 U [K10584; EC 2.3.2.23]
UBE2Z (112316224): ubiquitin-conjugating enzyme E2 Z [K10585; EC 2.3.2.23]
BIRC6 (112297819): baculoviral IAP repeat-containing protein 6 isoform X1 [K10586; EC 2.3.2.23]
UBE3A (112305886): ubiquitin-protein ligase E3A [K10587; EC 2.3.2.26]
UBE3B (112310475): ubiquitin-protein ligase E3B isoform X1 [K10588; EC 2.3.2.26]
UBE3C (112308351): ubiquitin-protein ligase E3C isoform X1 [K10589; EC 2.3.2.26]
TRIP12 (112307707): E3 ubiquitin-protein ligase TRIP12 isoform X1 [K10590; EC 2.3.2.26]
NEDD4 (112311239): E3 ubiquitin-protein ligase NEDD4 isoform X1 [K10591; EC 2.3.2.26]
HUWE1 (112322426): E3 ubiquitin-protein ligase HUWE1 [K10592; EC 2.3.2.26]
UBR5 (112315438): E3 ubiquitin-protein ligase UBR5 isoform X1 [K10593; EC 2.3.2.26]
HERC1 (112311321): probable E3 ubiquitin-protein ligase HERC1 isoform X1 [K10594; EC 2.3.2.26]
HERC2 (112306053): E3 ubiquitin-protein ligase HERC2 [K10595; EC 2.3.2.26]
UBE4A (112314185): ubiquitin conjugation factor E4 A isoform X1 [K10596; EC 2.3.2.27]
UBE4B (112299089): ubiquitin conjugation factor E4 B [K10597; EC 2.3.2.27]
PPIL2 (112301813): peptidyl-prolyl cis-trans isomerase-like 2 isoform X1 [K10598; EC 5.2.1.8]
PRPF19 (112317270): pre-mRNA-processing factor 19 [K10599; EC 2.3.2.27]
UBOX5 (112304036): U-box domain-containing protein 5 [K10600; EC 2.3.2.27]
SYVN1 (112317157): E3 ubiquitin-protein ligase synoviolin isoform X1 [K10601; EC 2.3.2.27]
NHLRC1 (112309354): E3 ubiquitin-protein ligase NHLRC1 [K10602; EC 2.3.2.27]
AIRE (112308915): autoimmune regulator [K10603]
MGRN1 (112298379): E3 ubiquitin-protein ligase MGRN1 isoform X1 [K10604; EC 2.3.2.27]
BRCA1 (112298867): breast cancer type 1 susceptibility protein [K10605; EC 2.3.2.27]
FANCL (112297904): E3 ubiquitin-protein ligase FANCL [K10606; EC 2.3.2.27]
TRIM32 (112306447): E3 ubiquitin-protein ligase TRIM32 [K10607; EC 2.3.2.27]
TRIM37 (112316420): E3 ubiquitin-protein ligase TRIM37 [K10608; EC 2.3.2.27]
CUL4B (112310640): cullin-4B isoform X1 [K10609]
CUL4A (112321399): cullin-4A [K10609]
DDB1 (112317083): DNA damage-binding protein 1 [K10610]
RNF7 (112301284): RING-box protein 2 [K10611]
CUL5 (112314182): cullin-5 isoform X1 [K10612]
CUL7 (112302172): cullin 7 [K10613]
HERC3 (112317781): probable E3 ubiquitin-protein ligase HERC3 isoform X1 [K10614; EC 2.3.2.26]
HERC4 (112305483): probable E3 ubiquitin-protein ligase HERC4 isoform X1 [K10615; EC 2.3.2.26]
SAE1 (112312814): SUMO-activating enzyme subunit 1 [K10684; EC 6.2.1.45]
UBA2 (112320074): SUMO-activating enzyme subunit 2 [K10685; EC 6.2.1.45]
UBA3 (112301217): LOW QUALITY PROTEIN: NEDD8-activating enzyme E1 catalytic subunit [K10686; EC 6.2.1.64]
UBE2F (112307771): NEDD8-conjugating enzyme UBE2F isoform X1 [K10687; EC 2.3.2.34]
UBE2W (112320748): ubiquitin-conjugating enzyme E2 W [K10688; EC 2.3.2.23, 2.3.2.25]
UBA7 (112309798): ubiquitin-like modifier-activating enzyme 7 [K10698; EC 6.2.1.45]
UBA6 (112322176): ubiquitin-like modifier-activating enzyme 6 [K10699; EC 6.2.1.45]
ANAPC13 (112309569): anaphase-promoting complex subunit 13 [K12456]
NEDD4L (112322904): E3 ubiquitin-protein ligase NEDD4-like isoform X1 [K13305; EC 2.3.2.26]
BIRC3 (112317519): baculoviral IAP repeat-containing protein 3-like [K16060]
BIRC2 (112317544): baculoviral IAP repeat-containing protein 2 isoform X1 [K16060]
BIRC7 (112303893): baculoviral IAP repeat-containing protein 7 [K16061]
PIAS2 (112322653): E3 SUMO-protein ligase PIAS2 [K16063; EC 2.3.2.-]
PIAS3 (112317505): E3 SUMO-protein ligase PIAS3 [K16064; EC 2.3.2.-]
PIAS4 (112312395): E3 SUMO-protein ligase PIAS4 [K16065; EC 2.3.2.27]
UBE2E3 (112305832): ubiquitin-conjugating enzyme E2 E3 [K20217; EC 2.3.2.23]
112309504: ubiquitin-conjugating enzyme E2 E1 [K20217; EC 2.3.2.23]
112309514: ubiquitin-conjugating enzyme E2 E2 [K20217; EC 2.3.2.23]
CBLB (112320522): E3 ubiquitin-protein ligase CBL-B isoform X1 [K22517; EC 2.3.2.27]
CBLC (112312925): E3 ubiquitin-protein ligase CBL-C [K22518; EC 2.3.2.27]
ANAPC15 (112315981): anaphase-promoting complex subunit 15 [K25228]
ANAPC16 (112305551): anaphase-promoting complex subunit 16 [K25229]

Name of this pathway: Ubiquitin mediated proteolysis - Desmodus rotundus (common vampire bat)
KEGG pathway dro04120
Class: Genetic Information Processing > Folding, sorting and degradation
